Organism: Microbacterium mitrae. Proteins placed by automatic annotation (unreviewed entries).

Member: tRNA (guanine(46)-N(7))-methyltransferase (EC 2.1.1.33). Genes: trmB (FVP60_07685, A0A5C8HQN3)
  guanosine(46) in tRNA + S-adenosyl-L-methionine = N(7)-methylguanosine(46) in tRNA + S-adenosyl-L-homocysteine [RHEA:42708]

Pathway: N(7)-methylguanine-tRNA biosynthesis (trna modification) in Microbacterium mitrae.
